Steroid degradation - Methylocaldum marinum
KEGG pathway mmai00984
Organism: Methylocaldum marinum (Prokaryotes > Bacteria > other Gammaproteobacteria > Methylocaldum)
Derived from the reference map by orthology, which does not show that the pathway is active here.
Class: Metabolism > Xenobiotics biodegradation and metabolism

## Reactions
- Cholesterol => Cholest-4-en-3-one. Cholesterol + Oxygen <=> Cholest-4-en-3-one + Hydrogen peroxide (R01459, EC 1.1.3.6). Catalysed by cholesterol oxidase: sS8_5026.
- 3-[(3aS,4S,5R,7aS)-5-Hydroxy-7a-methyl-1-oxooctahydro-1H-inden-4-yl]-3-oxopropanoyl-CoA => Acetyl-CoA + (3aS,4S,5R,7aS)-5-Hydroxy-7a-methyl-1-oxooctahydro-1H-indene-4-carboxyl-CoA. 3-[(3aS,4S,5R,7aS)-5-Hydroxy-7a-methyl-1-oxooctahydro-1H-inden-4-yl]-3-oxopropanoyl-CoA + CoA <=> (3aS,4S,5R,7aS)-5-Hydroxy-7a-methyl-1-oxooctahydro-1H-indene-4-carboxyl-CoA + Acetyl-CoA (R13479, EC 2.3.1.16). Catalysed by acetyl-CoA acyltransferase: sS8_4055.
- 9-Carboxy-6-methyl-3,7-dioxononanoyl-CoA => Acetyl-CoA + 7-Carboxy-4-methyl-5-oxoheptanoyl-CoA. 9-Carboxy-6-methyl-3,7-dioxononanoyl-CoA + CoA <=> 7-Carboxy-4-methyl-5-oxoheptanoyl-CoA + Acetyl-CoA (R13483, EC 2.3.1.16). Catalysed by acetyl-CoA acyltransferase: sS8_4055.
- 3,24-Dioxocholest-4-en-26-oyl-CoA => Propanoyl-CoA + 3-Oxochol-4-en-24-oyl-CoA. 3,24-Dioxocholest-4-en-26-oyl-CoA + CoA <=> 3-Oxochol-4-en-24-oyl-CoA + Propanoyl-CoA (R13467, EC 2.3.1.16). Catalysed by acetyl-CoA acyltransferase: sS8_4055.
- 3,22-Dioxochol-4-en-24-oyl-CoA => Acetyl-CoA + 3-Oxopregnene-20-carboxyl-CoA. 3,22-Dioxochol-4-en-24-oyl-CoA + CoA <=> 3-Oxopregnene-20-carboxyl-CoA + Acetyl-CoA (R13471, EC 2.3.1.16). Catalysed by acetyl-CoA acyltransferase: sS8_4055.
